MapMan bin: Protein modification > S-nitrosylation > protein-S-nitrosothiol reductase (TRX5)
Species: Sequoiadendron giganteum
Database: MapMan bin assignment (PLAZA 5.0)
Identifier: 18.7.2
Parent bin: Protein modification > S-nitrosylation

Genes assigned to this bin (1):
- SEGI_06061
